Organism: Bacteroides oleiciplenus YIT 12058. Proteins placed by automatic annotation (unreviewed entries).

Sub-pathway: L-histidine from 5-phospho-alpha-D-ribose 1-diphosphate
Step 1 of 9: ATP phosphoribosyltransferase (EC 2.4.2.17). Genes: hisG (HMPREF9447_03754, K9EIE0)
  1-(5-phospho-beta-D-ribosyl)-ATP + diphosphate = 5-phospho-alpha-D-ribose 1-diphosphate + ATP [RHEA:18473]
Step 3 of 9: phosphoribosyl-AMP cyclohydrolase (EC 3.5.4.19); phosphoribosyl-ATP diphosphatase (EC 3.6.1.31). Genes: hisI (HMPREF9447_04797, K9DXR0)
  1-(5-phospho-beta-D-ribosyl)-5'-AMP + H2O = 1-(5-phospho-beta-D-ribosyl)-5-[(5-phospho-beta-D-ribosylamino)methylideneamino]imidazole-4-carboxamide [RHEA:20049]
  1-(5-phospho-beta-D-ribosyl)-ATP + H2O = 1-(5-phospho-beta-D-ribosyl)-5'-AMP + diphosphate + H(+) [RHEA:22828]
Step 4 of 9: 1-(5-phosphoribosyl)-5-[(5-phosphoribosylamino)methylideneamino]imidazole-4-carboxamide isomerase (EC 5.3.1.16). Genes: hisA (HMPREF9447_04799, K9DUB6)
  1-(5-phospho-beta-D-ribosyl)-5-[(5-phospho-beta-D-ribosylamino)methylideneamino]imidazole-4-carboxamide = 5-[(5-phospho-1-deoxy-D-ribulos-1-ylimino)methylamino]-1-(5-phospho-beta-D-ribosyl)imidazole-4-carboxamide [RHEA:15469]
Step 5 of 9: imidazole glycerol-phosphate synthase (EC 4.3.2.10). Genes: hisF (HMPREF9447_04798, K9EAU3)
  5-[(5-phospho-1-deoxy-D-ribulos-1-ylimino)methylamino]-1-(5-phospho-beta-D-ribosyl)imidazole-4-carboxamide + L-glutamine = D-erythro-1-(imidazol-4-yl)glycerol 3-phosphate + 5-amino-1-(5-phospho-beta-D-ribosyl)imidazole-4-carboxamide + L-glutamate + H(+) [RHEA:24793]
Step 5 of 9: imidazole glycerol-phosphate synthase (EC 4.3.2.10); glutaminase (EC 3.5.1.2). Genes: hisH (HMPREF9447_04800, K9DT40)
  5-[(5-phospho-1-deoxy-D-ribulos-1-ylimino)methylamino]-1-(5-phospho-beta-D-ribosyl)imidazole-4-carboxamide + L-glutamine = D-erythro-1-(imidazol-4-yl)glycerol 3-phosphate + 5-amino-1-(5-phospho-beta-D-ribosyl)imidazole-4-carboxamide + L-glutamate + H(+) [RHEA:24793]
  L-glutamine + H2O = L-glutamate + NH4(+) [RHEA:15889]
Step 6 of 9: imidazoleglycerol-phosphate dehydratase (EC 4.2.1.19); histidinol-phosphatase (EC 3.1.3.15). Genes: hisB (HMPREF9447_03751, K9EDB8)
  D-erythro-1-(imidazol-4-yl)glycerol 3-phosphate = 3-(imidazol-4-yl)-2-oxopropyl phosphate + H2O [RHEA:11040]
  L-histidinol phosphate + H2O = L-histidinol + phosphate [RHEA:14465]
Step 7 of 9: histidinol-phosphate transaminase (EC 2.6.1.9). Genes: hisC (HMPREF9447_03752, K9DWS3)
  L-histidinol phosphate + 2-oxoglutarate = 3-(imidazol-4-yl)-2-oxopropyl phosphate + L-glutamate [RHEA:23744]
Step 8 of 9: histidinol-phosphatase (EC 3.1.3.15). Genes: HMPREF9447_03719 (K9DWR7), HMPREF9447_01606 (K9E6H5)
  L-histidinol phosphate + H2O = L-histidinol + phosphate [RHEA:14465]
Step 9 of 9: histidinol dehydrogenase (EC 1.1.1.23). Genes: hisD (HMPREF9447_03753, K9DVF7)
  L-histidinol + 2 NAD(+) + H2O = L-histidine + 2 NADH + 3 H(+) [RHEA:20641]

Pathway: L-histidine biosynthesis (amino-acid biosynthesis) in Bacteroides oleiciplenus YIT 12058.
